CTP biosynthesis via de novo pathway in Etheostoma spectabile

Class: Pyrimidine metabolism. Proteins placed by automatic annotation (unreviewed entries).

Sub-pathway: CTP from UDP
Step 2 of 2: CTP synthase (glutamine hydrolyzing) (EC 6.3.4.2). Genes: FQN60_007636 (A0A5J5CWB6), FQN60_017108 (A0A5J5DEK2)
  UTP + L-glutamine + ATP + H2O = CTP + L-glutamate + ADP + phosphate + 2 H(+) [RHEA:26426]
